Alternate Carbon Metabolism in Anaplasma centrale str Israel
Subsystem of EMBL GEMs Anaplasma centrale str Israel, a genome-scale metabolic model of Anaplasma centrale str Israel. It holds 11 reactions and 5 genes.
The model file names no subsystems; reactions are grouped by the subsystem or pathway that their identifiers have in BiGG, VMH, KEGG or MetaCyc, so a group may be only a fragment of its pathway.

1. L-fucose isomerase (ARABDI), EC 5.3.1.3
   D Arabinose ⇌ D-Ribulose  (cytosol)
   Genes: WP_012880858.1

2. Arginine deiminase (ARGDr), EC 3.5.3.6
   L-Arginine + H2O → L-Citrulline + Ammonium  (cytosol)

3. 3,5-cyclic-nucleotide phosphodiesterase (CDGUNPD)
   H2O + Cyclic diguanosine monophosphate → H+ + 5-Phosphoguanylyl(3->5)guanosine  (cytosol)
   Genes: WP_012880985.1

4. Aldose-1-epimerase (GALM2pp), EC 5.1.3.3
   Beta D-Galactose → D-Galactose  (periplasm)
   Genes: WP_012880398.1

5. Glycolate oxidase (GLYCTO4)
   2-Demethylmenaquinone 8 + Glycolate → 2-Demethylmenaquinol 8 + Glyoxylate  (cytosol)

6. Glycerol kinase (GLYK), EC 2.7.1.30
   ATP + Glycerol → ADP + Glycerol 3-phosphate + H+  (cytosol)

7. Glycerol-3-phosphate dehydrogenase (NADP) (G3PD2), EC 1.1.1.94
   Glycerol 3-phosphate + NADP+ ⇌ Dihydroxyacetone phosphate + H+ + NADPH  (cytosol)
   Genes: WP_049756257.1

8. 2-methylcitrate dehydratase (MCITD), EC 4.2.1.79
   2-Methylcitrate → Cis-2-Methylaconitate + H2O  (cytosol)

9. 2-methylisocitrate dehydratase (MICITDr), EC 4.2.1.99
   Cis-2-Methylaconitate + H2O ⇌ Methylisocitrate  (cytosol)
   Genes: WP_041651395.1

10. Methylmalonyl-CoA mutase (MMM)
   Succinyl-CoA → (S)-Methylmalonyl-CoA  (cytosol)

11. Pyruvate synthase (POR3b)
   2-Oxobutanoate + CoA + Ferredoxin (oxidized form 4:2) ⇌ CO2 + H+ + Propanoyl-CoA + Ferredoxin (reduced form 4:2)  (cytosol)

Genes: WP_012880858.1, WP_012880985.1, WP_049756257.1, WP_012880398.1, WP_041651395.1